Ascorbate and aldarate metabolism - Bordetella flabilis
KEGG pathway bfz00053
Organism: Bordetella flabilis (Prokaryotes > Bacteria > Betaproteobacteria > Bordetella)
The steps and any description are KEGG's general ones. This genome's genes are matched to them by orthology.
Class: Metabolism > Carbohydrate metabolism

[Reactions]
- UDP-glucose => UDP-glucuronate. UDP-glucose + H2O + 2 NAD+ <=> UDP-glucuronate + 2 NADH + 2 H+ (R00286, EC 1.1.1.22). Catalysed by UDPglucose 6-dehydrogenase: BAU07_00915.
- L-Gulonate <=> L-Gulono-1,4-lactone. L-Gulono-1,4-lactone + H2O <=> L-Gulonate (R02933, EC 3.1.1.17). Catalysed by gluconolactonase: BAU07_00205, BAU07_08700, BAU07_10785, BAU07_13530, BAU07_19600, BAU07_20700, BAU07_22260.
- D-Glucuronolactone <=> D-Glucarate. D-Glucuronolactone + NAD+ + 2 H2O <=> D-Glucarate + NADH + H+ (R02957, EC 1.2.1.3). Catalysed by aldehyde dehydrogenase (NAD+): BAU07_00300.
- 5-Dehydro-4-deoxy-D-glucarate <=> 2,5-Dioxopentanoate. 5-Dehydro-4-deoxy-D-glucarate <=> 2,5-Dioxopentanoate + H2O + CO2 (R02279, EC 4.2.1.41). Catalysed by 5-dehydro-4-deoxyglucarate dehydratase: BAU07_08535.
- 2,5-Dioxopentanoate <=> 2-Oxoglutarate. 2,5-Dioxopentanoate + NADP+ + H2O <=> 2-Oxoglutarate + NADPH + H+ (R00264, EC 1.2.1.26, 1.2.1.3). Catalysed by aldehyde dehydrogenase (NAD+): BAU07_00300; 2,5-dioxopentanoate dehydrogenase: BAU07_17830.
- 5-Dehydro-4-deoxy-D-glucarate <=> 2-Hydroxy-3-oxopropanoate + Pyruvate. 5-Dehydro-4-deoxy-D-glucarate <=> Pyruvate + 2-Hydroxy-3-oxopropanoate (R02754, EC 4.1.2.20). Catalysed by 2-dehydro-3-deoxyglucarate aldolase: BAU07_09790.
- 2-Hydroxy-3-oxopropanoate + Pyruvate <=> 2-Dehydro-3-deoxy-D-glucarate (R03277, EC 4.1.2.20). Catalysed by 2-dehydro-3-deoxyglucarate aldolase: BAU07_09790.
- 2-Dehydro-3-deoxy-L-arabinonate <=> 2,5-Dioxopentanoate. 2-Dehydro-3-deoxy-L-arabinonate <=> 2,5-Dioxopentanoate + H2O (R02278, EC 4.2.1.43). Catalysed by 2-keto-3-deoxy-L-arabinonate dehydratase: BAU07_05105.
- D-Galacturonate => D-Galactaro-1,5-lactone. D-Galacturonate + NAD+ <=> D-Galactaro-1,5-lactone + NADH + H+ (R10841, EC 1.1.1.203). Catalysed by uronate dehydrogenase: BAU07_02745, BAU07_10795, BAU07_13525.
- D-Galactaro-1,5-lactone <=> D-Galactaro-1,4-lactone (R10846, EC 5.4.1.4). Catalysed by D-galactarolactone isomerase: BAU07_22085.
- D-Galactaro-1,4-lactone <=> 5-Dehydro-4-deoxy-D-glucarate (R10847, EC 5.5.1.27). Catalysed by D-galactarolactone cycloisomerase: BAU07_12100, BAU07_12145.
- D-Galactarate <=> 5-Dehydro-4-deoxy-D-glucarate. D-Galactarate <=> 5-Dehydro-4-deoxy-D-glucarate + H2O (R05608, EC 4.2.1.42). Catalysed by galactarate dehydratase: BAU07_08530.
